NAD(+) biosynthesis in Mycolicibacterium tokaiense

Class: Cofactor biosynthesis. Proteins placed by automatic annotation (unreviewed entries).

Sub-pathway: iminoaspartate from L-aspartate (oxidase route)
Step 1 of 1: L-aspartate oxidase (EC 1.4.3.16). Genes: nadB_1 (NCTC10821_00220, A0A378T995)
  L-aspartate + O2 = iminosuccinate + H2O2 [RHEA:25876]

Sub-pathway: nicotinate D-ribonucleotide from nicotinate
Step 1 of 1: nicotinate phosphoribosyltransferase (EC 6.3.4.21). Genes: NCTC10821_04721 (A0A378TMT6)
  5-phospho-alpha-D-ribose 1-diphosphate + nicotinate + ATP + H2O = nicotinate beta-D-ribonucleotide + ADP + phosphate + diphosphate [RHEA:36163]

Sub-pathway: nicotinate D-ribonucleotide from quinolinate
Step 1 of 1: nicotinate-nucleotide diphosphorylase (carboxylating) (EC 2.4.2.19). Genes: nadC (NCTC10821_00219, A0A378TB22)
  nicotinate beta-D-ribonucleotide + CO2 + diphosphate = quinolinate + 5-phospho-alpha-D-ribose 1-diphosphate + 2 H(+) [RHEA:12733]

Sub-pathway: deamido-NAD(+) from nicotinate D-ribonucleotide
Step 1 of 1: nicotinate-nucleotide adenylyltransferase (EC 2.7.7.18). Genes: nadD (NCTC10821_04987, A0A378TNJ4)
  nicotinate beta-D-ribonucleotide + ATP + H(+) = deamido-NAD(+) + diphosphate [RHEA:22860]

Sub-pathway: NAD(+) from deamido-NAD(+) (L-Gln route)
Step 1 of 1: NAD(+) synthase (glutamine-hydrolyzing) (EC 6.3.5.1). Genes: nadE (NCTC10821_04980, A0A378TP73)
  deamido-NAD(+) + L-glutamine + ATP + H2O = L-glutamate + AMP + diphosphate + NAD(+) + H(+) [RHEA:24384]

Not placed at a step:
Other members. Genes: nadA (NCTC10821_00221, A0A378T7D8)
